RNA processing > organelle machinery > RNA homeostasis > mitochondrial mRNA stabilisation > transcript stability factor (MTSF2)
Chenopodium quinoa, MapMan bin assignment (MapMan store resource 546)

Identifier: 16.6.3.2.2
Parent bin: RNA processing > organelle machinery > RNA homeostasis > mitochondrial mRNA stabilisation

Genes assigned to this bin (2):
- aur62011538-ra
- aur62016357-ra
